Organism: Oryza sativa Japonica Group
Source: MapMan bin assignment (MapMan store resource 541)

Genes assigned to this bin (3):
- LOC4325108 (sister chromatid cohesion 1 protein 4)
- LOC4336225 (sister chromatid cohesion 1 protein 2)
- LOC4345123 (sister chromatid cohesion 1 protein 3)

MapMan bin: Cell division > cell cycle organisation > sister chromatid separation > cohesin regulator complex > mitotic-specific Kleisin-type component SCC1
Identifier: 13.2.5.1.3
Parent bin: Cell division > cell cycle organisation > sister chromatid separation > cohesin regulator complex
